Organism: Micromonospora marina. Proteins placed by automatic annotation (unreviewed entries).

Sub-pathway: pyridoxal 5'-phosphate from pyridoxine 5'-phosphate
Step 1 of 1: pyridoxal 5'-phosphate synthase (EC 1.4.3.5). Genes: pdxH (GA0070215_107146, A0A1C4XH30)
  pyridoxine 5'-phosphate + O2 = pyridoxal 5'-phosphate + H2O2 [RHEA:15149]
  pyridoxamine 5'-phosphate + O2 + H2O = pyridoxal 5'-phosphate + H2O2 + NH4(+) [RHEA:15817]

Pathway: pyridoxal 5'-phosphate salvage (cofactor metabolism) in Micromonospora marina.
